Organism: Methanocalculus chunghsingensis. Proteins placed by automatic annotation (unreviewed entries).

Sub-pathway: CoA from (R)-pantothenate
Step 3 of 5: phosphopantothenoylcysteine decarboxylase (EC 4.1.1.36); phosphopantothenate--cysteine ligase (CTP) (EC 6.3.2.5). Genes: coaBC (RJ53_07765, A0A8J7W6Q9)
  N-[(R)-4-phosphopantothenoyl]-L-cysteine + H(+) = (R)-4'-phosphopantetheine + CO2 [RHEA:16793]
  (R)-4'-phosphopantothenate + L-cysteine + CTP = N-[(R)-4-phosphopantothenoyl]-L-cysteine + CMP + diphosphate + H(+) [RHEA:19397]
Step 4 of 5: pantetheine-phosphate adenylyltransferase (EC 2.7.7.3). Genes: coaD (RJ53_05055, A0A8J7W9K7)
  (R)-4'-phosphopantetheine + ATP + H(+) = 3'-dephospho-CoA + diphosphate [RHEA:19801]

Not placed at a step:
Member: aspartate 1-decarboxylase (EC 4.1.1.11); tyrosine decarboxylase (EC 4.1.1.25). Genes: mfnA (RJ53_08115, A0A8J8B575)
  L-aspartate + H(+) = beta-alanine + CO2 [RHEA:19497]
  L-tyrosine + H(+) = tyramine + CO2 [RHEA:14345]
Member: 4-phosphopantoate--beta-alanine ligase (EC 6.3.2.36). Genes: RJ53_07775 (A0A8J7W818)
  (R)-4-phosphopantoate + beta-alanine + ATP = (R)-4'-phosphopantothenate + AMP + diphosphate + H(+) [RHEA:27930]
Member: pantoate kinase (EC 2.7.1.169). Genes: RJ53_07770 (A0A8J7WAN5)
  (R)-pantoate + ATP = (R)-4-phosphopantoate + ADP + H(+) [RHEA:28246]
Member: GTP-dependent dephospho-CoA kinase (EC 2.7.1.237). Genes: RJ53_09500 (A0A8J7W770)
  3'-dephospho-CoA + GTP = GDP + CoA + H(+) [RHEA:61156]

Pathway: coenzyme A biosynthesis (cofactor biosynthesis) in Methanocalculus chunghsingensis.
